MapMan bin: Solute transport > channels > MIP family > tonoplast intrinsic protein (TIP)
Species: Allium sativum
Database: MapMan bin assignment (PLAZA 5.0)
Identifier: 24.3.1.3
Parent bin: Solute transport > channels > MIP family

Genes assigned to this bin (16):
- Asa1G00621
- Asa2G03100
- Asa2G06168
- Asa2G06170
- Asa3G00141
- Asa3G04640
- Asa4G02500
- Asa4G03088
- Asa4G03091
- Asa7G02175
- Asa7G02180
- Asa7G04368
- Asa7G06769
- Asa8G04875
- Asa8G05240
- Asa8G06263
